Organism: Physcomitrium patens. Proteins placed by automatic annotation (unreviewed entries).

Sub-pathway: sulfite from sulfate
Step 2 of 3: adenylyl-sulfate kinase (EC 2.7.1.25). Genes: LOC112277035 (A0A2K1IGF8), LOC112276062 (A0A2K1IK68), LOC112287666 (A0A2K1JXE4), LOC112278929 (A0A2K1L2A5)
  adenosine 5'-phosphosulfate + ATP = 3'-phosphoadenylyl sulfate + ADP + H(+) [RHEA:24152]

Pathway: hydrogen sulfide biosynthesis (sulfur metabolism) in Physcomitrium patens.
